Organism: Nitrosomonas marina. Proteins placed by automatic annotation (unreviewed entries).

Sub-pathway: L-homocysteine from S-adenosyl-L-homocysteine
Step 1 of 1: adenosylhomocysteinase (EC 3.13.2.1). Genes: ahcY (SAMN05216326_11515, A0A1I0CJY1)
  S-adenosyl-L-homocysteine + H2O = L-homocysteine + adenosine [RHEA:21708]

Pathway: L-homocysteine biosynthesis (amino-acid biosynthesis) in Nitrosomonas marina.
